L-phenylalanine degradation in Capsaspora owczarzaki ATCC 30864

Class: Amino-acid degradation. Proteins placed by automatic annotation (unreviewed entries).

Sub-pathway: acetoacetate and fumarate from L-phenylalanine
Step 2 of 6: tyrosine transaminase (EC 2.6.1.5); aromatic-amino-acid transaminase (EC 2.6.1.57). Genes: CAOG_006833 (A0A0D2X4R6)
  L-tyrosine + 2-oxoglutarate = 3-(4-hydroxyphenyl)pyruvate + L-glutamate [RHEA:15093]
Step 6 of 6: fumarylacetoacetase (EC 3.7.1.2). Genes: CAOG_002042 (A0A0D2WLL4)
  4-fumarylacetoacetate + H2O = acetoacetate + fumarate + H(+) [RHEA:10244]

Not placed at a step:
Other members. Genes: CAOG_006677 (A0A0D2UMR8)
